Heparan sulfate biosynthesis in Pipistrellus kuhlii

Class: Glycan metabolism. Proteins placed by automatic annotation (unreviewed entries).

Member: [heparan sulfate]-glucosamine N-sulfotransferase (EC 2.8.2.8). Genes: mPipKuh1_012205 (A0A7J7XBF8)
  alpha-D-glucosaminyl-[heparan sulfate](n) + 3'-phosphoadenylyl sulfate = N-sulfo-alpha-D-glucosaminyl-[heparan sulfate](n) + adenosine 3',5'-bisphosphate + 2 H(+) [RHEA:21980]
Member: protein xylosyltransferase (EC 2.4.2.26). Genes: mPipKuh1_018926 (A0A7J7U9B7), mPipKuh1_018925 (A0A7J7YZS8)
  L-seryl-[protein] + UDP-alpha-D-xylose = 3-O-(beta-D-xylosyl)-L-seryl-[protein] + UDP + H(+) [RHEA:50192]
Other members. Genes: mPipKuh1_012206 (A0A7J7UAB7)
